NADH dehydrogenase in Helcobacillus massiliensis UMB10441

Genome GCF_033106145.1 (Actinomycetota); 1 of 15 orthologous groups present.

- NuoL, Membrane H+-translocase/NADH:ubiquinone oxidoreductase subunit 5 (chain L)/Multisubunit Na+/H+ antiporter, MnhA subunit (COG1009; EC 7.1.1.2): R3I40_RS00625 (WP_285262011.1, 959 aa)
Not found in this genome: NuoB (COG0377), NuoD (COG0649), NuoK (COG0713), NuoA (COG0838), NuoJ (COG0839), NuoC (COG0852), NuoH (COG1005), NuoN (COG1007), NuoM (COG1008), NuoG (COG1034), NuoI (COG1143), NuoF (COG1894), NuoE (COG1905), NDUFA12 (COG3761)
